One subsystem of AGORA2 Parabacteroides distasonis ERR2221129, a genome-scale metabolic model of Parabacteroides distasonis ERR2221129, version 2.01: 13 reactions and 8 genes.
Reactions are grouped by the subsystem they have in other AGORA2 strains.

reaction | equation | compartment | EC | gene rule | PMID
Erythrose 4-phosphate dehydrogenase | D-Erythrose 4-phosphate + H2O + NAD+ ⇌ 4-Phospho-D-erythronate + 2 H+ + NADH | cytoplasm | 1.2.1.72 | ERR2221129.contigs.RAST.CDS.3414 | -
Erythronate 4-phosphate (4per) dehydrogenase | 4-Phospho-D-erythronate + NAD+ ⇌ H+ + NADH + 2-Oxo-3-hydroxy-4-phosphobutanoate | cytoplasm | 1.1.1.290 | ERR2221129.contigs.RAST.CDS.1081 | -
O-Phospho-4-hydroxy-L-threonine:2-oxoglutarate aminotransferase | L-glutamate + 2-Oxo-3-hydroxy-4-phosphobutanoate ⇌ 2-Oxoglutarate + O-Phospho-4-hydroxy-L-threonine | cytoplasm | 2.6.1.52 | ERR2221129.contigs.RAST.CDS.3510 | -
4-Hydroxy-L-threonine synthase | H2O + O-Phospho-4-hydroxy-L-threonine → 4-Hydroxy-L-threonine + phosphate | cytoplasm | 4.2.3.1 | ERR2221129.contigs.RAST.CDS.3386 | -
NAD-dependent threonine 4-phosphate dehydrogenase | NAD+ + O-Phospho-4-hydroxy-L-threonine ⇌ 2-Amino-3-oxo-4-phosphonooxybutyrate + H+ + NADH | cytoplasm | 1.1.1.262 | ERR2221129.contigs.RAST.CDS.3317 | -
pyridoxine 5-phosphate synthase | 3-Amino-2-oxopropyl phosphate + 1-deoxy-D-xylulose 5-phosphate → 2 H2O + H+ + Pyridoxine 5-phosphate + phosphate | cytoplasm | 2.6.99.2 | ERR2221129.contigs.RAST.CDS.1872 | -
Pyridoxine 5-Phosphate Oxidase | O2 + Pyridoxine 5-phosphate → Hydrogen peroxide + Pyridoxal 5-phosphate | cytoplasm | 1.4.3.5 | ERR2221129.contigs.RAST.CDS.4622 | -
pyridoxine 5-phosphate oxidase (anaerboic | NAD+ + Pyridoxine 5-phosphate → H+ + NADH + Pyridoxal 5-phosphate | cytoplasm | 1.4.3.5 | - | -
Pyridoxine biosynthesis glutamine amidotransferase | Glyceraldehyde 3-phosphate + L-glutamine + D-ribulose 5-phosphate(2-) → L-glutamate + 3 H2O + H+ + phosphate + Pyridoxal 5-phosphate | cytoplasm | 2.4.2.- | - | -
Pyridoxamine Kinase | ATP + Pyridoxamine → ADP + H+ + Pyridoxamine 5-phosphate | cytoplasm | 2.7.1.35 | ERR2221129.contigs.RAST.CDS.291 | -
Pyridoxamine 5-Phosphate Oxidase | H2O + O2 + Pyridoxamine 5-phosphate → Hydrogen peroxide + Ammonium + Pyridoxal 5-phosphate | cytoplasm | 1.4.3.5 | ERR2221129.contigs.RAST.CDS.4622 | -
Pyridoxal Kinase | ATP + Pyridoxal → ADP + H+ + Pyridoxal 5-phosphate | cytoplasm | 2.7.1.35 | ERR2221129.contigs.RAST.CDS.291 | -
Pyridoxine Kinase | ATP + Pyridoxine → ADP + H+ + Pyridoxine 5-phosphate | cytoplasm | 2.7.1.35 | ERR2221129.contigs.RAST.CDS.291 | -

Subsystem: Vitamin B6 metabolism